Regulon: Aco010108 targets
Species: Ananas comosus
Database: PlantRegMap
Method: promoter scan with the factor's binding motif, no further support

Genes with the motif in their promoter (366):
Aco000010, Aco000120, Aco000229, Aco000475, Aco000482, Aco000575, Aco000581, Aco000658, Aco000666, Aco000697, Aco000775, Aco000783, Aco000868, Aco000870, Aco000909, Aco000996, Aco001070, Aco001074, Aco001106, Aco001194, Aco001271, Aco001449, Aco001532, Aco001546, Aco001661,
Aco001749, Aco001751, Aco001773, Aco001810, Aco001830, Aco002041, Aco002054, Aco002174, Aco002586, Aco002674, Aco002794, Aco002921, Aco002985, Aco003147, Aco003152, Aco003160, Aco003254, Aco003277, Aco003296, Aco003313, Aco003411, Aco003590, Aco003624, Aco003697, Aco003739,
Aco003790, Aco003915, Aco003934, Aco003972, Aco004057, Aco004300, Aco004339, Aco004422, Aco004508, Aco004574, Aco004610, Aco004681, Aco004801, Aco004813, Aco004865, Aco004896, Aco005172, Aco005300, Aco005302, Aco005344, Aco005377, Aco005390, Aco005513, Aco005563, Aco005595,
Aco005637, Aco005682, Aco005998, Aco006095, Aco006199, Aco006264, Aco006731, Aco006815, Aco006867, Aco006892, Aco006992, Aco006997, Aco007109, Aco007114, Aco007123, Aco007214, Aco007220, Aco007573, Aco007636, Aco007637, Aco007740, Aco007912, Aco007995, Aco008006, Aco008016,
Aco008043, Aco008093, Aco008121, Aco008133, Aco008419, Aco008552, Aco008574, Aco008646, Aco008684, Aco008750, Aco009035, Aco009061, Aco009196, Aco009217, Aco009425, Aco009426, Aco009521, Aco009643, Aco009671, Aco009885, Aco009986, Aco010004, Aco010008, Aco010009, Aco010019,
Aco010086, Aco010092, Aco010224, Aco010259, Aco010311, Aco010343, Aco010368, Aco010650, Aco010976, Aco011107, Aco011155, Aco011232, Aco011405, Aco011657, Aco011761, Aco011853, Aco012024, Aco012153, Aco012229, Aco012324, Aco012327, Aco012388, Aco012469, Aco012551, Aco012562,
Aco012584, Aco012649, Aco012824, Aco012863, Aco012907, Aco013054, Aco013057, Aco013090, Aco013350, Aco013531, Aco013742, Aco013830, Aco013995, Aco014236, Aco014267, Aco014300, Aco014309, Aco014533, Aco014584, Aco014650, Aco014779, Aco014897, Aco014942, Aco014959, Aco015005,
Aco015075, Aco015282, Aco015429, Aco015432, Aco015512, Aco015574, Aco015654, Aco015673, Aco015793, Aco015832, Aco015889, Aco015911, Aco016075, Aco016340, Aco016352, Aco016584, Aco016639, Aco016754, Aco016853, Aco016862, Aco016879, Aco016975, Aco016991, Aco017015, Aco017225,
Aco017228, Aco017349, Aco017400, Aco017451, Aco017458, Aco017492, Aco017495, Aco017537, Aco017683, Aco017713, Aco017754, Aco017780, Aco017788, Aco017802, Aco017867, Aco017911, Aco018073, Aco018160, Aco018162, Aco018198, Aco018225, Aco018248, Aco018319, Aco018338, Aco018435,
Aco018436, Aco018491, Aco018623, Aco018718, Aco018785, Aco018882, Aco018894, Aco018941, Aco018999, Aco019045, Aco019057, Aco019167, Aco019175, Aco019400, Aco019446, Aco019486, Aco019538, Aco019541, Aco019732, Aco020008, Aco020020, Aco020050, Aco020067, Aco020345, Aco020348,
Aco020362, Aco020437, Aco020469, Aco020701, Aco020974, Aco021015, Aco021080, Aco021168, Aco021171, Aco021193, Aco021208, Aco021227, Aco021233, Aco021240, Aco021572, Aco021601, Aco021673, Aco021778, Aco021915, Aco021975, Aco021985, Aco022019, Aco022040, Aco022088, Aco022106,
Aco022220, Aco022228, Aco022239, Aco022283, Aco022286, Aco022318, Aco022379, Aco022513, Aco022597, Aco022622, Aco022692, Aco022693, Aco022701, Aco022773, Aco022944, Aco022958, Aco022960, Aco022964, Aco023004, Aco023128, Aco023418, Aco023453, Aco023565, Aco023588, Aco023598,
Aco023599, Aco023878, Aco023956, Aco023981, Aco024054, Aco024091, Aco024166, Aco024244, Aco024245, Aco024645, Aco024677, Aco024697, Aco024835, Aco024929, Aco025170, Aco025211, Aco025212, Aco025466, Aco025680, Aco026019, Aco026138, Aco026152, Aco026427, Aco026447, Aco026589,
Aco026757, Aco026781, Aco027072, Aco027098, Aco027308, Aco027500, Aco027808, Aco027946, Aco028158, Aco028180, Aco028280, Aco028281, Aco028328, Aco028358, Aco028396, Aco028840, Aco029531, Aco029698, Aco029699, Aco029767, Aco029912, Aco029953, Aco029992, Aco030130, Aco030191,
Aco030279, Aco030392, Aco030411, Aco030443, Aco030466, Aco030484, Aco030792, Aco030915, Aco030955, Aco030971, Aco031006, Aco031128, Aco031282, Aco031592, Aco031657, Aco031826
